MapMan bin: Cell wall organisation > pectin > rhamnogalacturonan I > modification and degradation > glycosyltransferase (MUCI70)
Species: Cardamine hirsuta
Database: MapMan bin assignment (PLAZA 5.0)
Identifier: 21.3.2.2.5
Parent bin: Cell wall organisation > pectin > rhamnogalacturonan I > modification and degradation

Genes assigned to this bin (2):
- CARHR043270
- CARHR027730
